Organism: Friedmanniella luteola. Proteins placed by automatic annotation (unreviewed entries).

Sub-pathway: dimethylallyl diphosphate from (2E)-4-hydroxy-3-methylbutenyl diphosphate
Step 1 of 1: 4-hydroxy-3-methylbut-2-enyl diphosphate reductase (EC 1.17.7.4). Genes: ispH (SAMN04488543_0830, A0A1H1NBR6)
  dimethylallyl diphosphate + 2 oxidized [2Fe-2S]-[ferredoxin] + H2O = (2E)-4-hydroxy-3-methylbut-2-enyl diphosphate + 2 reduced [2Fe-2S]-[ferredoxin] + 2 H(+) [RHEA:24825]
  isopentenyl diphosphate + 2 oxidized [2Fe-2S]-[ferredoxin] + H2O = (2E)-4-hydroxy-3-methylbut-2-enyl diphosphate + 2 reduced [2Fe-2S]-[ferredoxin] + 2 H(+) [RHEA:24488]

Sub-pathway: dimethylallyl diphosphate from isopentenyl diphosphate
Step 1 of 1: isopentenyl-diphosphate Delta-isomerase (EC 5.3.3.2). Genes: idi (SAMN04488543_0338, A0A1H1LLR5)
  isopentenyl diphosphate = dimethylallyl diphosphate [RHEA:23284]

Pathway: dimethylallyl diphosphate biosynthesis (isoprenoid biosynthesis) in Friedmanniella luteola.
